Pathway: Sulfur relay system - Candidatus Blochmanniella vafra
KEGG pathway bva04122
Organism: Candidatus Blochmanniella vafra (Prokaryotes > Bacteria > Enterobacteria > Blochmanniella)
Projected from a reference pathway through KEGG orthologs, so not all of it need apply to this organism.
Class: Genetic Information Processing > Folding, sorting and degradation

[Interactions and regulation (reference wiring, genes placed by orthology)]
Key: -> activation, -| inhibition, => induced expression, =| repressed expression, --- binding, -+- dissociation, ..> indirect effect, -/- lost interaction, ... state change.
tusE -> mnmA (binding/association)
iscS -> thiI

[Genes]
iscS (BVAF_536): Cysteine desulfurase [K04487; EC 2.8.1.7]
tusE (BVAF_419): Sulfurtransferase tusE [K11179; EC 2.8.1.-]
mnmA (BVAF_395): tRNA-specific 2-thiouridylase mnmA [K00566; EC 2.8.1.13]
thiI (BVAF_240): tRNA sulfurtransferase [K03151; EC 2.8.1.4]
